Chromatin organisation > DNA methylation > RNA-independent DNA methylation > ASI1-AIPP1-EDM2 chromatin silencing regulator complex > component AIPP1/EDM3
Setaria italica, MapMan bin assignment (PLAZA 5.0)

Identifier: 12.5.2.5.2
Parent bin: Chromatin organisation > DNA methylation > RNA-independent DNA methylation > ASI1-AIPP1-EDM2 chromatin silencing regulator complex

Genes assigned to this bin (4):
- Seita.3G004200
- Seita.3G004400
- Seita.2G099700
- Seita.4G055100
